# Folate biosynthesis - Rickettsia rickettsii Iowa
KEGG pathway rrj00790
Organism: Rickettsia rickettsii Iowa (Prokaryotes > Bacteria > Alphaproteobacteria > Rickettsia)
Genes are placed on KEGG's reference pathway by orthology. The organism may not use every step.
Class: Metabolism > Metabolism of cofactors and vitamins

[PreQ1 biosynthesis, GTP => 7-Aminomethyl-7-deazaguanine (module M00988, complete in this genome)]
Step 1: GTP => Formamidopyrimidine nucleoside triphosphate. GTP + H2O <=> Formamidopyrimidine nucleoside triphosphate (R00428, EC 3.5.4.16). Catalysed by GTP cyclohydrolase IA: RrIowa_0630.
Step 2: Formamidopyrimidine nucleoside triphosphate => 2,5-Diaminopyrimidine nucleoside triphosphate. Formamidopyrimidine nucleoside triphosphate + H2O <=> 2,5-Diaminopyrimidine nucleoside triphosphate + Formate (R05046, EC 3.5.4.16). Catalysed by GTP cyclohydrolase IA: RrIowa_0630.
Step 3: 2,5-Diaminopyrimidine nucleoside triphosphate <=> 2,5-Diamino-6-(5'-triphosphoryl-3',4'-trihydroxy-2'-oxopentyl)-amino-4-oxopyrimidine (R05048, EC 3.5.4.16). Catalysed by GTP cyclohydrolase IA: RrIowa_0630.
Step 4: 2,5-Diamino-6-(5'-triphosphoryl-3',4'-trihydroxy-2'-oxopentyl)-amino-4-oxopyrimidine => 7,8-Dihydroneopterin 3'-triphosphate. 7,8-Dihydroneopterin 3'-triphosphate + H2O <=> 2,5-Diamino-6-(5'-triphosphoryl-3',4'-trihydroxy-2'-oxopentyl)-amino-4-oxopyrimidine (R04639, EC 3.5.4.16). Catalysed by GTP cyclohydrolase IA: RrIowa_0630.
Step 5: 7,8-Dihydroneopterin 3'-triphosphate => 6-Carboxy-5,6,7,8-tetrahydropterin. 7,8-Dihydroneopterin 3'-triphosphate + H2O <=> 6-Carboxy-5,6,7,8-tetrahydropterin + Acetaldehyde + Triphosphate (R09959, EC 4.1.2.50). Catalysed by 6-pyruvoyltetrahydropterin/6-carboxytetrahydropterin synthase: RrIowa_0279.
Step 6: 6-Carboxy-5,6,7,8-tetrahydropterin => 7-Carboxy-7-carbaguanine. 6-Carboxy-5,6,7,8-tetrahydropterin <=> 7-Carboxy-7-carbaguanine + Ammonia (R10002, EC 4.3.99.3). Catalysed by 7-carboxy-7-deazaguanine synthase: queE (RrIowa_1108).
Step 7: 7-Carboxy-7-carbaguanine => 7-Cyano-7-carbaguanine. 2 ATP + Ammonia + 7-Carboxy-7-carbaguanine <=> 2 AMP + 2 Diphosphate + 7-Cyano-7-carbaguanine (R09978, EC 6.3.4.20). Catalysed by 7-cyano-7-deazaguanine synthase: queC (RrIowa_1274).
Step 8: 7-Cyano-7-carbaguanine => 7-Aminomethyl-7-carbaguanine. 7-Aminomethyl-7-carbaguanine + 2 NADP+ <=> 7-Cyano-7-carbaguanine + 2 NADPH + 2 H+ (R07605, EC 1.7.1.13). Catalysed by 7-cyano-7-deazaguanine reductase: queF (RrIowa_0132).

[Tetrahydrofolate biosynthesis, GTP => THF (module M00126, partly present)]
Step 1: GTP => Formamidopyrimidine nucleoside triphosphate. Reaction R00428 (RrIowa_0630), as in step 1 of module M00988.
Step 2: Formamidopyrimidine nucleoside triphosphate => 2,5-Diaminopyrimidine nucleoside triphosphate. Reaction R05046 (RrIowa_0630), as in step 2 of module M00988.
Step 3: 2,5-Diaminopyrimidine nucleoside triphosphate => 2,5-Diamino-6-(5'-triphosphoryl-3',4'-trihydroxy-2'-oxopentyl)-amino-4-oxopyrimidine. Reaction R05048 (RrIowa_0630), as in step 3 of module M00988.
Step 4: 2,5-Diamino-6-(5'-triphosphoryl-3',4'-trihydroxy-2'-oxopentyl)-amino-4-oxopyrimidine => 7,8-Dihydroneopterin 3'-triphosphate. Reaction R04639 (RrIowa_0630), as in step 4 of module M00988.
Step 5: 7,8-Dihydroneopterin 3'-triphosphate => Dihydroneopterin phosphate. Reaction R04638. No gene is listed for this step.
Step 6: Dihydroneopterin phosphate => 7,8-Dihydroneopterin. Reaction R04621. No gene is listed for this step.
Step 7: 7,8-Dihydroneopterin => 6-(Hydroxymethyl)-7,8-dihydropterin. Reaction R03504. No gene is listed for this step.
Step 8: 6-(Hydroxymethyl)-7,8-dihydropterin => 6-Hydroxymethyl-7,8-dihydropterin diphosphate. Reaction R03503. No gene is listed for this step.
Step 9: From the product of step 7: 6-(Hydroxymethyl)-7,8-dihydropterin => Dihydropteroate. Reaction R03066. No gene is listed for this step.
Step 10: From the product of step 8: 6-Hydroxymethyl-7,8-dihydropterin diphosphate => Dihydropteroate. Reaction R03067. No gene is listed for this step.
Step 11: Dihydropteroate => Dihydrofolate. ATP + Dihydropteroate + L-Glutamate <=> ADP + Orthophosphate + Dihydrofolate (R02237, EC 6.3.2.12, 6.3.2.17). Catalysed by dihydrofolate synthase / folylpolyglutamate synthase: RrIowa_0812.
Step 12: Dihydrofolate <=> Tetrahydrofolate. Tetrahydrofolate + NAD+ <=> Dihydrofolate + NADH + H+ (R00936, EC 1.5.1.3). Catalysed by dihydrofolate reductase: RrIowa_0047. Alternatively: Tetrahydrofolate + NADP+ <=> Dihydrofolate + NADPH + H+ (R00939, EC 1.5.1.3). Catalysed by dihydrofolate reductase: RrIowa_0047.

[Further reactions]
* 7,8-Dihydroneopterin 3'-triphosphate => 6-Pyruvoyltetrahydropterin. 7,8-Dihydroneopterin 3'-triphosphate <=> 6-Pyruvoyltetrahydropterin + Triphosphate (R04286, EC 4.2.3.12). Catalysed by 6-pyruvoyltetrahydropterin/6-carboxytetrahydropterin synthase: RrIowa_0279.
* Dihydrofolate <=> Folate. Dihydrofolate + NAD+ <=> Folate + NADH + H+ (R02235, EC 1.5.1.3). Catalysed by dihydrofolate reductase: RrIowa_0047.
* Folate => Tetrahydrofolate. Tetrahydrofolate + 2 NAD+ <=> Folate + 2 NADH + 2 H+ (R00937, EC 1.5.1.3). Catalysed by dihydrofolate reductase: RrIowa_0047.
* Tetrahydrofolate <=> THF-L-glutamate. ATP + Tetrahydrofolate + L-Glutamate <=> ADP + Orthophosphate + THF-L-glutamate (R00942, EC 6.3.2.17). Catalysed by dihydrofolate synthase / folylpolyglutamate synthase: RrIowa_0812.
* Folate => Tetrahydrofolate. Tetrahydrofolate + 2 NADP+ <=> Folate + 2 NADPH + 2 H+ (R00940, EC 1.5.1.3). Catalysed by dihydrofolate reductase: RrIowa_0047.
* Dihydrofolate <=> Folate. Dihydrofolate + NADP+ <=> Folate + NADPH + H+ (R02236, EC 1.5.1.3). Catalysed by dihydrofolate reductase: RrIowa_0047.
* 7,8-Dihydrobiopterin => Tetrahydrobiopterin. Tetrahydrobiopterin + NADP+ <=> 7,8-Dihydrobiopterin + NADPH + H+ (R11765, EC 1.5.1.3). Catalysed by dihydrofolate reductase: RrIowa_0047.
* THF-polyglutamate <=> THF-polyglutamate. ATP + THF-polyglutamate(n) + L-Glutamate <=> ADP + Orthophosphate + THF-polyglutamate(n+1) (R04241, EC 6.3.2.17). Catalysed by dihydrofolate synthase / folylpolyglutamate synthase: RrIowa_0812.

[Modules complete in this genome]
* PreQ1 biosynthesis, GTP => 7-Aminomethyl-7-deazaguanine (M00988)
